GDP-alpha-D-mannose biosynthesis in Pseudomonas taeanensis MS-3

Class: Nucleotide-sugar biosynthesis. Proteins placed by automatic annotation (unreviewed entries).

Sub-pathway: GDP-alpha-D-mannose from alpha-D-mannose 1-phosphate (GTP route)
Step 1 of 1: mannose-1-phosphate guanylyltransferase (EC 2.7.7.13); mannose-6-phosphate isomerase (EC 5.3.1.8). Genes: cpsB (TMS3_0117120, A0A0A1YJP2), TMS3_0109450 (A0A0A1YL89), cpsB (TMS3_0105200, A0A0A1YN34)
  alpha-D-mannose 1-phosphate + GTP + H(+) = GDP-alpha-D-mannose + diphosphate [RHEA:15229]
  D-mannose 6-phosphate = D-fructose 6-phosphate [RHEA:12356]
